A KEGG organism pathway
Organism: Polynucleobacter necessarius (Prokaryotes > Bacteria > Betaproteobacteria > Polynucleobacter)
The steps and any description are KEGG's general ones. This genome's genes are matched to them by orthology.
Only part of this genome's gene assignments is listed here.

Reaction sequence 1:
(1) Acetyl-[acyl-carrier protein] + Malonyl-[acyl-carrier protein] => Acetoacetyl-[acp]. Acetyl-[acyl-carrier protein] + Malonyl-[acyl-carrier protein] <=> Acetoacetyl-[acp] + CO2 + Acyl-carrier protein (R04355, EC 2.3.1.179). Catalysed by 3-oxoacyl-[acyl-carrier-protein] synthase II: Pnec_0409.
(2) Acetoacetyl-[acp] <=> (3R)-3-Hydroxybutanoyl-[acyl-carrier protein]. (3R)-3-Hydroxybutanoyl-[acyl-carrier protein] + NADP+ <=> Acetoacetyl-[acp] + NADPH + H+ (R04533, EC 1.1.1.100). Catalysed by 3-oxoacyl-[acyl-carrier protein] reductase: Pnec_0235, Pnec_0334, Pnec_0407.
(3) (3R)-3-Hydroxybutanoyl-[acyl-carrier protein] <=> But-2-enoyl-[acyl-carrier protein]. (3R)-3-Hydroxybutanoyl-[acyl-carrier protein] <=> But-2-enoyl-[acyl-carrier protein] + H2O (R04428, EC 4.2.1.59). Catalysed by 3-hydroxyacyl-[acyl-carrier-protein] dehydratase: Pnec_0518.
(4) But-2-enoyl-[acyl-carrier protein] <=> Butyryl-[acp]. Butyryl-[acp] + NAD+ <=> But-2-enoyl-[acyl-carrier protein] + NADH + H+ (R04429, EC 1.3.1.9). Catalysed by enoyl-[acyl-carrier protein] reductase I: Pnec_1105. Alternatively: Butyryl-[acp] + NADP+ <=> But-2-enoyl-[acyl-carrier protein] + NADPH + H+ (R04430, EC 1.3.1.10). Catalysed by enoyl-[acyl-carrier protein] reductase I: Pnec_1105.
(5) Butyryl-[acp] + Malonyl-[acyl-carrier protein] => 3-Oxohexanoyl-[acp]. Butyryl-[acp] + Malonyl-[acyl-carrier protein] <=> 3-Oxohexanoyl-[acp] + CO2 + Acyl-carrier protein (R04952, EC 2.3.1.179). Catalysed by 3-oxoacyl-[acyl-carrier-protein] synthase II: Pnec_0409.
(6) 3-Oxohexanoyl-[acp] <=> (3R)-3-Hydroxyhexanoyl-[acyl-carrier protein]. (3R)-3-Hydroxyhexanoyl-[acyl-carrier protein] + NADP+ <=> 3-Oxohexanoyl-[acp] + NADPH + H+ (R04953, EC 1.1.1.100). Catalysed by 3-oxoacyl-[acyl-carrier protein] reductase: Pnec_0235, Pnec_0334, Pnec_0407.
(7) (3R)-3-Hydroxyhexanoyl-[acyl-carrier protein] <=> trans-Hex-2-enoyl-[acp]. (3R)-3-Hydroxyhexanoyl-[acyl-carrier protein] <=> trans-Hex-2-enoyl-[acp] + H2O (R04954, EC 4.2.1.59). Catalysed by 3-hydroxyacyl-[acyl-carrier-protein] dehydratase: Pnec_0518.
(8) trans-Hex-2-enoyl-[acp] <=> Hexanoyl-[acp]. Hexanoyl-[acp] + NAD+ <=> trans-Hex-2-enoyl-[acp] + NADH + H+ (R04955, EC 1.3.1.9). Catalysed by enoyl-[acyl-carrier protein] reductase I: Pnec_1105. Alternatively: Hexanoyl-[acp] + NADP+ <=> trans-Hex-2-enoyl-[acp] + NADPH + H+ (R04956, EC 1.3.1.10). Catalysed by enoyl-[acyl-carrier protein] reductase I: Pnec_1105.
(9) Hexanoyl-[acp] + Malonyl-[acyl-carrier protein] => 3-Oxooctanoyl-[acp]. Hexanoyl-[acp] + Malonyl-[acyl-carrier protein] <=> 3-Oxooctanoyl-[acp] + CO2 + Acyl-carrier protein (R04957, EC 2.3.1.179). Catalysed by 3-oxoacyl-[acyl-carrier-protein] synthase II: Pnec_0409.
(10) 3-Oxooctanoyl-[acp] <=> (3R)-3-Hydroxyoctanoyl-[acyl-carrier protein]. (3R)-3-Hydroxyoctanoyl-[acyl-carrier protein] + NADP+ <=> 3-Oxooctanoyl-[acp] + NADPH + H+ (R04536, EC 1.1.1.100). Catalysed by 3-oxoacyl-[acyl-carrier protein] reductase: Pnec_0235, Pnec_0334, Pnec_0407.
(11) (3R)-3-Hydroxyoctanoyl-[acyl-carrier protein] <=> trans-Oct-2-enoyl-[acp]. (3R)-3-Hydroxyoctanoyl-[acyl-carrier protein] <=> trans-Oct-2-enoyl-[acp] + H2O (R04537, EC 4.2.1.59). Catalysed by 3-hydroxyacyl-[acyl-carrier-protein] dehydratase: Pnec_0518.
(12) trans-Oct-2-enoyl-[acp] <=> Octanoyl-[acp]. Octanoyl-[acp] + NAD+ <=> trans-Oct-2-enoyl-[acp] + NADH + H+ (R04958, EC 1.3.1.9). Catalysed by enoyl-[acyl-carrier protein] reductase I: Pnec_1105. Alternatively: Octanoyl-[acp] + NADP+ <=> trans-Oct-2-enoyl-[acp] + NADPH + H+ (R04959, EC 1.3.1.10). Catalysed by enoyl-[acyl-carrier protein] reductase I: Pnec_1105.
(13) Octanoyl-[acp] + Malonyl-[acyl-carrier protein] => 3-Oxodecanoyl-[acp]. Octanoyl-[acp] + Malonyl-[acyl-carrier protein] <=> 3-Oxodecanoyl-[acp] + CO2 + Acyl-carrier protein (R04960, EC 2.3.1.179). Catalysed by 3-oxoacyl-[acyl-carrier-protein] synthase II: Pnec_0409.
(14) 3-Oxodecanoyl-[acp] <=> (3R)-3-Hydroxydecanoyl-[acyl-carrier protein]. (3R)-3-Hydroxydecanoyl-[acyl-carrier protein] + NADP+ <=> 3-Oxodecanoyl-[acp] + NADPH (R04534, EC 1.1.1.100). Catalysed by 3-oxoacyl-[acyl-carrier protein] reductase: Pnec_0235, Pnec_0334, Pnec_0407.
(15) (3R)-3-Hydroxydecanoyl-[acyl-carrier protein] <=> trans-Dec-2-enoyl-[acp]. (3R)-3-Hydroxydecanoyl-[acyl-carrier protein] <=> trans-Dec-2-enoyl-[acp] + H2O (R04535, EC 4.2.1.59). Catalysed by 3-hydroxyacyl-[acyl-carrier-protein] dehydratase: Pnec_0518.
(16) trans-Dec-2-enoyl-[acp] <=> Decanoyl-[acp]. Decanoyl-[acp] + NAD+ <=> trans-Dec-2-enoyl-[acp] + NADH + H+ (R04961, EC 1.3.1.9). Catalysed by enoyl-[acyl-carrier protein] reductase I: Pnec_1105. Alternatively: Decanoyl-[acp] + NADP+ <=> trans-Dec-2-enoyl-[acp] + NADPH + H+ (R04962, EC 1.3.1.10). Catalysed by enoyl-[acyl-carrier protein] reductase I: Pnec_1105.
(17) Decanoyl-[acp] + Malonyl-[acyl-carrier protein] => 3-Oxododecanoyl-[acp]. Decanoyl-[acp] + Malonyl-[acyl-carrier protein] <=> 3-Oxododecanoyl-[acp] + CO2 + Acyl-carrier protein (R04963, EC 2.3.1.179). Catalysed by 3-oxoacyl-[acyl-carrier-protein] synthase II: Pnec_0409.
(18) 3-Oxododecanoyl-[acp] <=> (3R)-3-Hydroxydodecanoyl-[acyl-carrier protein]. (3R)-3-Hydroxydodecanoyl-[acyl-carrier protein] + NADP+ <=> 3-Oxododecanoyl-[acp] + NADPH + H+ (R04964, EC 1.1.1.100). Catalysed by 3-oxoacyl-[acyl-carrier protein] reductase: Pnec_0235, Pnec_0334, Pnec_0407.
(19) (3R)-3-Hydroxydodecanoyl-[acyl-carrier protein] <=> trans-Dodec-2-enoyl-[acp]. (3R)-3-Hydroxydodecanoyl-[acyl-carrier protein] <=> trans-Dodec-2-enoyl-[acp] + H2O (R04965, EC 4.2.1.59). Catalysed by 3-hydroxyacyl-[acyl-carrier-protein] dehydratase: Pnec_0518.
(20) trans-Dodec-2-enoyl-[acp] <=> Dodecanoyl-[acyl-carrier protein]. Dodecanoyl-[acyl-carrier protein] + NAD+ <=> trans-Dodec-2-enoyl-[acp] + NADH + H+ (R04724, EC 1.3.1.9). Catalysed by enoyl-[acyl-carrier protein] reductase I: Pnec_1105. Alternatively: Dodecanoyl-[acyl-carrier protein] + NADP+ <=> trans-Dodec-2-enoyl-[acp] + NADPH + H+ (R04725, EC 1.3.1.10). Catalysed by enoyl-[acyl-carrier protein] reductase I: Pnec_1105.
(21) Dodecanoyl-[acyl-carrier protein] + Malonyl-[acyl-carrier protein] => 3-Oxotetradecanoyl-[acp]. Dodecanoyl-[acyl-carrier protein] + Malonyl-[acyl-carrier protein] <=> 3-Oxotetradecanoyl-[acp] + CO2 + Acyl-carrier protein (R04726, EC 2.3.1.179). Catalysed by 3-oxoacyl-[acyl-carrier-protein] synthase II: Pnec_0409.
(22) 3-Oxotetradecanoyl-[acp] <=> (3R)-3-Hydroxytetradecanoyl-[acyl-carrier protein]. (3R)-3-Hydroxytetradecanoyl-[acyl-carrier protein] + NADP+ <=> 3-Oxotetradecanoyl-[acp] + NADPH + H+ (R04566, EC 1.1.1.100). Catalysed by 3-oxoacyl-[acyl-carrier protein] reductase: Pnec_0235, Pnec_0334, Pnec_0407.
(23) (3R)-3-Hydroxytetradecanoyl-[acyl-carrier protein] <=> trans-Tetradec-2-enoyl-[acp]. (3R)-3-Hydroxytetradecanoyl-[acyl-carrier protein] <=> trans-Tetradec-2-enoyl-[acp] + H2O (R04568, EC 4.2.1.59). Catalysed by 3-hydroxyacyl-[acyl-carrier-protein] dehydratase: Pnec_0518.
(24) trans-Tetradec-2-enoyl-[acp] <=> Tetradecanoyl-[acp]. Tetradecanoyl-[acp] + NAD+ <=> trans-Tetradec-2-enoyl-[acp] + NADH + H+ (R04966, EC 1.3.1.9). Catalysed by enoyl-[acyl-carrier protein] reductase I: Pnec_1105. Alternatively: Tetradecanoyl-[acp] + NADP+ <=> trans-Tetradec-2-enoyl-[acp] + NADPH + H+ (R04967, EC 1.3.1.10). Catalysed by enoyl-[acyl-carrier protein] reductase I: Pnec_1105.
(25) Tetradecanoyl-[acp] + Malonyl-[acyl-carrier protein] => 3-Oxohexadecanoyl-[acp]. Tetradecanoyl-[acp] + Malonyl-[acyl-carrier protein] <=> 3-Oxohexadecanoyl-[acp] + CO2 + Acyl-carrier protein (R04968, EC 2.3.1.179). Catalysed by 3-oxoacyl-[acyl-carrier-protein] synthase II: Pnec_0409.
(26) 3-Oxohexadecanoyl-[acp] <=> (3R)-3-Hydroxypalmitoyl-[acyl-carrier protein]. (3R)-3-Hydroxypalmitoyl-[acyl-carrier protein] + NADP+ <=> 3-Oxohexadecanoyl-[acp] + NADPH + H+ (R04543, EC 1.1.1.100). Catalysed by 3-oxoacyl-[acyl-carrier protein] reductase: Pnec_0235, Pnec_0334, Pnec_0407.
(27) (3R)-3-Hydroxypalmitoyl-[acyl-carrier protein] <=> trans-Hexadec-2-enoyl-[acp]. (3R)-3-Hydroxypalmitoyl-[acyl-carrier protein] <=> trans-Hexadec-2-enoyl-[acp] + H2O (R04544, EC 4.2.1.59). Catalysed by 3-hydroxyacyl-[acyl-carrier-protein] dehydratase: Pnec_0518.
(28) trans-Hexadec-2-enoyl-[acp] <=> Hexadecanoyl-[acp]. Hexadecanoyl-[acp] + NAD+ <=> trans-Hexadec-2-enoyl-[acp] + NADH + H+ (R04969, EC 1.3.1.9). Catalysed by enoyl-[acyl-carrier protein] reductase I: Pnec_1105. Alternatively: Hexadecanoyl-[acp] + NADP+ <=> trans-Hexadec-2-enoyl-[acp] + NADPH + H+ (R04970, EC 1.3.1.10). Catalysed by enoyl-[acyl-carrier protein] reductase I: Pnec_1105.

Reaction sequence 2 (genes listed for only part of it):
(1) Acetyl-CoA <=> Malonyl-CoA. ATP + Acetyl-CoA + HCO3- <=> ADP + Orthophosphate + Malonyl-CoA (R00742, EC 6.4.1.2). Catalysed by acetyl-CoA carboxylase, biotin carboxylase subunit: Pnec_0229; acetyl-CoA carboxylase carboxyl transferase subunit alpha: Pnec_0978; acetyl-CoA carboxylase carboxyl transferase subunit beta: Pnec_1047; acetyl-CoA carboxylase biotin carboxyl carrier protein: Pnec_0230.
(2) Malonyl-CoA => Malonyl-[acyl-carrier protein]. Malonyl-CoA + Acyl-carrier protein <=> CoA + Malonyl-[acyl-carrier protein] (R01626, EC 2.3.1.39). Catalysed by [acyl-carrier-protein] S-malonyltransferase: Pnec_0406.
(3) From the substrate of step 1: Acetyl-CoA => Acetyl-[acyl-carrier protein]. Reaction R01624.
(4) Acetyl-[acyl-carrier protein] + Malonyl-[acyl-carrier protein] => Acetoacetyl-[acp]. Reaction R04355 (Pnec_0409), as in step 1 of reaction sequence 1.
* Alternative to steps 3-4: Acetyl-CoA + Malonyl-[acyl-carrier protein] => Acetoacetyl-[acp]. Acetyl-CoA + Malonyl-[acyl-carrier protein] <=> Acetoacetyl-[acp] + CoA + CO2 (R10707, EC 2.3.1.180). Catalysed by 3-oxoacyl-[acyl-carrier-protein] synthase III: Pnec_0405.

Further reactions:
* Hexadecanoic acid => Palmitoyl-CoA. ATP + Hexadecanoic acid + CoA <=> AMP + Palmitoyl-CoA + Diphosphate (R01280, EC 6.2.1.3). Catalysed by long-chain-fatty-acid---CoA ligase: Pnec_0959.
* Acyl-[acyl-carrier protein] + Malonyl-[acyl-carrier protein] => 3-Oxoacyl-[acyl-carrier protein]. Acyl-[acyl-carrier protein] + Malonyl-[acyl-carrier protein] <=> 3-Oxoacyl-[acyl-carrier protein] + CO2 + Acyl-carrier protein (R02768, EC 2.3.1.179). Catalysed by 3-oxoacyl-[acyl-carrier-protein] synthase II: Pnec_0409.
* 3-Oxoacyl-[acyl-carrier protein] <=> (3R)-3-Hydroxyacyl-[acyl-carrier protein]. (3R)-3-Hydroxyacyl-[acyl-carrier protein] + NADP+ <=> 3-Oxoacyl-[acyl-carrier protein] + NADPH + H+ (R02767, EC 1.1.1.100). Catalysed by 3-oxoacyl-[acyl-carrier protein] reductase: Pnec_0235, Pnec_0334, Pnec_0407.
* (3R)-3-Hydroxyacyl-[acyl-carrier protein] <=> trans-2,3-Dehydroacyl-[acyl-carrier protein]. (3R)-3-Hydroxyacyl-[acyl-carrier protein] <=> trans-2,3-Dehydroacyl-[acyl-carrier protein] + H2O (R10208, EC 4.2.1.59). Catalysed by 3-hydroxyacyl-[acyl-carrier-protein] dehydratase: Pnec_0518.
* trans-2,3-Dehydroacyl-[acyl-carrier protein] <=> Acyl-[acyl-carrier protein]. Acyl-[acyl-carrier protein] + NAD+ <=> trans-2,3-Dehydroacyl-[acyl-carrier protein] + NADH + H+ (R01403, EC 1.3.1.9). Catalysed by enoyl-[acyl-carrier protein] reductase I: Pnec_1105.
* trans-2,3-Dehydroacyl-[acyl-carrier protein] <=> Acyl-[acyl-carrier protein]. Acyl-[acyl-carrier protein] + NADP+ <=> trans-2,3-Dehydroacyl-[acyl-carrier protein] + NADPH + H+ (R01404, EC 1.3.1.10). Catalysed by enoyl-[acyl-carrier protein] reductase I: Pnec_1105.
* Hexadecanoyl-[acp] + Malonyl-[acyl-carrier protein] => 3-Oxostearoyl-[acp]. Hexadecanoyl-[acp] + Malonyl-[acyl-carrier protein] <=> 3-Oxostearoyl-[acp] + Acyl-carrier protein + CO2 (R07762, EC 2.3.1.179). Catalysed by 3-oxoacyl-[acyl-carrier-protein] synthase II: Pnec_0409.
* 3-Oxostearoyl-[acp] <=> (3R)-3-Hydroxyoctadecanoyl-[acyl-carrier protein]. 3-Oxostearoyl-[acp] + NADPH + H+ <=> (3R)-3-Hydroxyoctadecanoyl-[acyl-carrier protein] + NADP+ (R07763, EC 1.1.1.100). Catalysed by 3-oxoacyl-[acyl-carrier protein] reductase: Pnec_0235, Pnec_0334, Pnec_0407.
* (3R)-3-Hydroxyoctadecanoyl-[acyl-carrier protein] <=> (2E)-Octadecenoyl-[acp]. (3R)-3-Hydroxyoctadecanoyl-[acyl-carrier protein] <=> (2E)-Octadecenoyl-[acp] + H2O (R07764, EC 2.3.1.-, 4.2.1.-). Catalysed by 3-hydroxyacyl-[acyl-carrier-protein] dehydratase: Pnec_0518.
* (2E)-Octadecenoyl-[acp] <=> Octadecanoyl-[acyl-carrier protein]. (2E)-Octadecenoyl-[acp] + NADH + H+ <=> Octadecanoyl-[acyl-carrier protein] + NAD+ (R07765, EC 1.3.1.9). Catalysed by enoyl-[acyl-carrier protein] reductase I: Pnec_1105.
* Long-chain fatty acid => Long-chain acyl-CoA. ATP + Long-chain fatty acid + CoA <=> AMP + Diphosphate + Long-chain acyl-CoA (R00390, EC 6.2.1.3). Catalysed by long-chain-fatty-acid---CoA ligase: Pnec_0959.

Name of this pathway: Fatty acid biosynthesis - Polynucleobacter necessarius
KEGG pathway pne00061
Class: Metabolism > Lipid metabolism

Modules complete in this genome:
* beta-Oxidation, acyl-CoA synthesis (M00086)
* Fatty acid biosynthesis, initiation (M00082)
* Fatty acid biosynthesis, elongation (M00083)
